Organism: Citrus clementina
Source: MapMan bin assignment (PLAZA 5.0)

Genes assigned to this bin (1):
- LOC18043183 (PH, RCC1 and FYVE domains-containing protein 1)

MapMan bin: External stimuli response > gravity > sensing and signalling > regulatory protein factor (RLD)
Identifier: 26.3.1.3
Parent bin: External stimuli response > gravity > sensing and signalling
